DNA replication in Drosophila virilis

Class: Genetic information processing. Proteins placed by automatic annotation (unreviewed entries).

Member: ribonucleoside-diphosphate reductase (EC 1.17.4.1). Genes: Dvir\GJ14594 (Dvir_GJ14594, B4MGW0)
  a 2'-deoxyribonucleoside 5'-diphosphate + [thioredoxin]-disulfide + H2O = a ribonucleoside 5'-diphosphate + [thioredoxin]-dithiol [RHEA:23252]
